Adenosylcobalamin biosynthesis in Morganella morganii subsp. morganii KT

Class: Cofactor biosynthesis. Proteins placed by automatic annotation (unreviewed entries).

Sub-pathway: cob(II)yrinate a,c-diamide from sirohydrochlorin (anaerobic route)
Step 6 of 10: cobalt-precorrin-5B (C(1))-methyltransferase (EC 2.1.1.195). Genes: cbiD (MU9_1012, J7U2D8)
  Co-precorrin-5B + S-adenosyl-L-methionine = Co-precorrin-6A + S-adenosyl-L-homocysteine [RHEA:26285]
Step 10 of 10: cobyrinate a,c-diamide synthase (glutamine-hydrolyzing) (EC 6.3.5.11). Genes: cbiA (MU9_1015, J7TR38)
  cob(II)yrinate + 2 L-glutamine + 2 ATP + 2 H2O = cob(II)yrinate a,c diamide + 2 L-glutamate + 2 ADP + 2 phosphate + 2 H(+) [RHEA:26289]

Sub-pathway: adenosylcobalamin from cob(II)yrinate a,c-diamide
Step 2 of 7: corrinoid adenosyltransferase (EC 2.5.1.17). Genes: MU9_992 (J7U2F4)
  2 cob(II)alamin + reduced [electron-transfer flavoprotein] + 2 ATP = 2 adenosylcob(III)alamin + 2 triphosphate + oxidized [electron-transfer flavoprotein] + 3 H(+) [RHEA:28671]
  2 cob(II)yrinate a,c diamide + reduced [electron-transfer flavoprotein] + 2 ATP = 2 adenosylcob(III)yrinate a,c-diamide + 2 triphosphate + oxidized [electron-transfer flavoprotein] + 3 H(+) [RHEA:11528]
Step 5 of 7: adenosylcobinamide-phosphate guanylyltransferase (EC 2.7.7.62); adenosylcobinamide kinase (EC 2.7.1.156). Genes: MU9_998 (J7U8X3)
  adenosylcob(III)inamide phosphate + GTP + H(+) = adenosylcob(III)inamide-GDP + diphosphate [RHEA:22712]
  adenosylcob(III)inamide + GTP = adenosylcob(III)inamide phosphate + GDP + H(+) [RHEA:15765]
  adenosylcob(III)inamide + ATP = adenosylcob(III)inamide phosphate + ADP + H(+) [RHEA:15769]
Step 7 of 7: adenosylcobinamide-GDP ribazoletransferase (EC 2.7.8.26). Genes: cobS (MU9_997, J7U2F0)
  alpha-ribazole 5'-phosphate + adenosylcob(III)inamide-GDP = adenosylcob(III)alamin 5'-phosphate + GMP + H(+) [RHEA:23560]
  alpha-ribazole + adenosylcob(III)inamide-GDP = adenosylcob(III)alamin + GMP + H(+) [RHEA:16049]

Not placed at a step:
Member: threonine-phosphate decarboxylase (EC 4.1.1.81). Genes: MU9_1017 (J7U8V2)
  O-phospho-L-threonine + H(+) = (R)-1-aminopropan-2-yl phosphate + CO2 [RHEA:11492]
Other members. Genes: cobD (MU9_1014, J7SKT9), MU9_1004 (J7SKU1), cobQ (MU9_999, J7SKU2), MU9_1011 (J7TET7), MU9_1010 (J7TR42), MU9_1007 (J7U2E2), cbiN (MU9_1002, J7U2E5), MU9_1013 (J7U8V6), cbiM (MU9_1003, J7U8W7), MU9_1009 (M1RID0), MU9_1006 (M1SSM0)
